modelc (27410/27410-group-assigment-12): Glycine, serine, alanine, and threonine metabolism
Organism: Vibrio natriegens NBRC 15636 = ATCC 14048 = DSM 759
3 reactions and 3 genes.
The model file names no subsystems; reactions are grouped by the subsystem or pathway that their identifiers have in BiGG, VMH, KEGG or MetaCyc, so a group may be only a fragment of its pathway.

- L-2-Amino-3-oxobutanoate + Coenzyme A => Acetyl-CoA + Glycine in the cytosol. Glycine C acetyltransferase  irreversible (EC 2.3.1.37), encoded by WP_020333441.1.
- L-Allo-threonine => Acetaldehyde + Glycine in the cytosol. L-allo-Threonine Aldolase (EC 4.1.2.5), encoded by WP_020333718.1 or WP_020334819.1.
- L-Threonine => Acetaldehyde + Glycine in the cytosol. Threonine aldolase (EC 4.1.2.5), encoded by WP_020333718.1 or WP_020334819.1.